GMPS: predicted functional interactions
Reactome functional interaction network. Organism: Homo sapiens.

GMPS has a predicted functional interaction (classifier score) with ADSS2 (0.96), GART (0.90), GLRX3 (0.90), IMPDH1 (0.94), IMPDH2 (0.94), PAICS (0.90), PRPS2 (0.89).